EMBL GEMs Tsukamurella paurometabola DSM 20162: Arginine and proline metabolism
Organism: Tsukamurella paurometabola DSM 20162
27 reactions and 30 genes.
The model file names no subsystems; reactions are grouped by the subsystem or pathway that their identifiers have in BiGG, VMH, KEGG or MetaCyc, so a group may be only a fragment of its pathway.

1. Acetylornithine deacetylase, EC 3.5.1.16
   N2-Acetyl-L-ornithine + H2O => Acetate + Ornithine  (cytosol)
   Genes: WP_013126761.1

2. Ornithine carbamoyltransferase, EC 2.1.3.3
   Carbamoyl phosphate + Ornithine <=> L-Citrulline + H+ + Phosphate  (cytosol)
   Genes: WP_013127027.1

3. Argininosuccinate synthase, EC 6.3.4.5
   L-Aspartate + ATP + L-Citrulline => AMP + N(omega)-(L-Arginino)succinate + H+ + Diphosphate  (cytosol)
   Genes: WP_013127025.1

4. Argininosuccinate lyase, EC 4.3.2.1
   N(omega)-(L-Arginino)succinate <=> L-Arginine + Fumarate  (cytosol)
   Genes: WP_013127024.1 or WP_013127025.1

5. L Arginine pyruvate transaminase, EC 2.6.1.84
   L-Arginine + Pyruvate <=> L-Alanine + 2-Oxoarginine  (cytosol)
   Genes: WP_013125665.1

6. Oxoarginine decarboxylase, EC 4.1.1.75
   H+ + 2-Oxoarginine => CO2 + 4-Guanidinobutanal  (cytosol)
   Genes: WP_013128596.1

7. 4 Guanidinobutanoate, EC 1.2.1.54
   H2O + NAD+ + 4-Guanidinobutanal => 2 H+ + NADH + 4 Guanidinobutanoate  (cytosol)

8. 4-Guanidinobutanoate amidinohydrolase, EC 3.5.3.7
   H2O + 4 Guanidinobutanoate => 4-Aminobutanoate + Urea  (cytosol)
   Genes: WP_013126083.1

9. 4-aminobutyrate transaminase, EC 2.6.1.19
   4-Aminobutanoate + 2-Oxoglutarate => L-Glutamate + Succinic semialdehyde  (cytosol)
   Genes: WP_013125130.1 or WP_013125517.1 or WP_013125975.1

10. N-acetylglutamate synthase, EC 2.3.1.1
   Acetyl-CoA + L-Glutamate => N-Acetyl-L-glutamate + CoA + H+  (cytosol)
   Genes: WP_013127030.1 or WP_041944888.1

11. Acetylglutamate kinase, EC 2.7.2.8
   N-Acetyl-L-glutamate + ATP => N-Acetyl-L-glutamyl 5-phosphate + ADP  (cytosol)
   Genes: WP_013127029.1

12. N-acetyl-g-glutamyl-phosphate reductase, EC 1.2.1.38
   N-Acetyl-L-glutamate 5-semialdehyde + NADP+ + Phosphate <=> N-Acetyl-L-glutamyl 5-phosphate + H+ + NADPH  (cytosol)
   Genes: WP_041945008.1

13. Acetylornithine transaminase, EC 2.6.1.11
   N2-Acetyl-L-ornithine + 2-Oxoglutarate <=> N-Acetyl-L-glutamate 5-semialdehyde + L-Glutamate  (cytosol)
   Genes: WP_013127028.1

14. N-acetylornithine deacetylase
   N-Acetyl-L-glutamate 5-semialdehyde + H2O => Acetate + L-Glutamate 5-semialdehyde  (cytosol)
   Genes: WP_013126761.1

15. L-glutamate 5-semialdehyde dehydratase (spontaneous)
   L-Glutamate 5-semialdehyde => 1-Pyrroline-5-carboxylate + H+ + H2O  (cytosol)
   Genes: none (spontaneous)

16. 1-pyrroline-5-carboxylate dehydrogenase, EC 1.5.1.12
   1-Pyrroline-5-carboxylate + 2 H2O + NAD+ => L-Glutamate + H+ + NADH  (cytosol)
   Genes: WP_013128786.1

17. Glutamate 5-kinase, EC 2.7.2.11
   ATP + L-Glutamate => ADP + L-Glutamate 5-phosphate  (cytosol)
   Genes: WP_013126137.1

18. Glutamate-5-semialdehyde dehydrogenase, EC 1.2.1.41
   L-Glutamate 5-phosphate + H+ + NADPH => L-Glutamate 5-semialdehyde + NADP+ + Phosphate  (cytosol)
   Genes: WP_013127425.1

19. Glutamate 5 semialdehyde dehydrogenase, EC 1.2.1.41
   L-Glutamate 5-phosphate + H+ + NADH => L-Glutamate 5-semialdehyde + NAD+ + Phosphate  (cytosol)
   Genes: WP_013127425.1

20. Pyrroline-5-carboxylate reductase, EC 1.5.1.2
   1-Pyrroline-5-carboxylate + 2 H+ + NADPH => NADP+ + L-Proline  (cytosol)
   Genes: WP_013125339.1

21. Proline dehydrogenase, EC 1.5.99.8
   FAD + L-Proline => 1-Pyrroline-5-carboxylate + FADH2 + H+  (cytosol)
   Genes: WP_013128786.1

22. Pyrroline-5-carboxylate reductase(nadh), EC 1.5.99.8
   1-Pyrroline-5-carboxylate + 2 H+ + NADH => NAD+ + L-Proline  (cytosol)
   Genes: WP_013125339.1

23. Succinate-semialdehyde dehydrogenase (NAD), EC 1.2.1.24
   H2O + NAD+ + Succinic semialdehyde => 2 H+ + NADH + Succinate  (cytosol)
   Genes: WP_013125773.1 or WP_013125976.1 or WP_013128519.1 or WP_013128669.1 or (WP_013124824.1 and WP_013128669.1)

24. Succinate-semialdehyde dehydrogenase (NADP), EC 1.2.1.79
   H2O + NADP+ + Succinic semialdehyde => 2 H+ + NADPH + Succinate  (cytosol)
   Genes: WP_013124824.1 or WP_013125773.1 or WP_013125976.1 or WP_013127494.1 or WP_013127921.1 or WP_013128519.1 or WP_013128669.1 or WP_013128745.1 or (WP_013124824.1 and WP_013128669.1)

25. Carbamoyl-phosphate synthase (glutamine-hydrolysing), EC 6.3.5.5
   2 ATP + L-Glutamine + H2O + Bicarbonate => 2 ADP + Carbamoyl phosphate + L-Glutamate + 2 H+ + Phosphate  (cytosol)
   Genes: WP_013127203.1 or WP_013127204.1

26. Putrescine Transaminase, EC 2.6.1.82
   2-Oxoglutarate + Putrescine => 4-Aminobutanal + L-Glutamate  (cytosol)

27. Aminobutyraldehyde dehydrogenase, EC 1.2.1.3
   4-Aminobutanal + H2O + NAD+ => 4-Aminobutanoate + 2 H+ + NADH  (cytosol)
   Genes: WP_013127180.1

Genes: WP_013125130.1, WP_013125517.1, WP_013125975.1, WP_013127180.1, WP_013127029.1, WP_013127030.1, WP_041944888.1, WP_013126761.1, WP_013127028.1, WP_041945008.1, WP_013127024.1, WP_013127025.1, WP_013125665.1, WP_013127203.1, WP_013127204.1, WP_013127425.1, WP_013126137.1, WP_013126083.1, WP_013128596.1, WP_013127027.1, WP_013128786.1, WP_013125339.1, WP_013125773.1, WP_013125976.1, WP_013128519.1, WP_013128669.1, WP_013124824.1, WP_013127494.1, WP_013127921.1, WP_013128745.1